AGORA2 Shuttleworthia satelles DSM 14600: Aminosugar metabolism
Organism: Shuttleworthia satelles DSM 14600
12 reactions and 15 genes.

reaction | equation | compartment | EC | gene rule | PMID
ACNML: N-Acetylneuraminate lyase | N-acetylneuraminate -> N-acetyl-D-mannosamine + Pyruvate | cytosol | 4.1.3.3 | GCWU000342_RS03110 | -
AMANK: N-Acetyl-D-Mannosamine Kinase | N-acetyl-D-mannosamine + ATP -> N-acetyl-D-mannosamine 6-phosphate(2-) + ADP + H+ | cytosol | 2.7.1.60 | GCWU000342_RS03105 | -
AMANAPEr: N-acetylmannosamine 6-phosphate epimerase | N-acetyl-D-mannosamine 6-phosphate(2-) <-> N-acetyl-D-glucosamine 6-phosphate(2-) | cytosol | 5.1.3.9 | GCWU000342_RS03130 | -
AGDC: N-Acetylglucosamine-6-Phosphate Deacetylase | N-acetyl-D-glucosamine 6-phosphate(2-) + H2O -> Acetate + D-Glucosamine 6-phosphate | cytosol | 3.5.1.25 | GCWU000342_RS03100 or GCWU000342_RS00800 | -
G6PDA: Glucosamine-6-Phosphate Deaminase | D-Glucosamine 6-phosphate + H2O -> D-Fructose 6-phosphate + Ammonium | cytosol | 3.5.99.6 | (GCWU000342_RS03135 or GCWU000342_RS00805) or GCWU000342_RS10230 | -
GF6PTA: Glutamine-Fructose-6-Phosphate Transaminase | D-Fructose 6-phosphate + L-glutamine -> D-Glucosamine 6-phosphate + L-glutamate | cytosol | 2.6.1.16 | GCWU000342_RS02805 | -
UAGDP: UDP-N-Acetylglucosamine Diphosphorylase | N-Acetyl-D-glucosamine 1-phosphate + H+ + UTP -> Diphosphate + UDP-N-acetyl-alpha-D-glucosamine(2-) | cytosol | 2.7.7.23 | (unknown gene and GCWU000342_RS03850) or GCWU000342_RS07200 | -
UAG2E: UDP-N-acetylglucosamine 2-epimerase | UDP-N-acetyl-alpha-D-glucosamine(2-) <-> UDP-N-acetyl-D-mannosamine | cytosol | 5.1.3.14 | - | -
UACMAMAT: beta-1,4-N-acetylmannosaminyltransferase | UDP-N-acetyl-D-mannosamine + Undecaprenyl diphospho N-acetyl-glucosamine <-> N-Acetyl-beta-D-mannosaminyl-1,4-N-acetyl-D- glucosaminyldiphosphoundecaprenol + H+ + UDP | cytosol | 2.4.1.187 | - | -
UAG4E: UDP-N-Acetylglucosamine 4-Epimerase | UDP-N-acetyl-alpha-D-glucosamine(2-) <-> UDP-N-acetyl-D-galactosamine(2-) | cytosol | 5.1.3.7 | GCWU000342_RS05370 or GCWU000342_RS07145 | -
UAGCVT_r: UDP-N-acetylglucosamine 1-carboxyvinyltransferase (EC 2.5.1.7) | Phosphoenolpyruvate + UDP-N-acetyl-alpha-D-glucosamine(2-) <-> phosphate + UDP-N-acetyl-3-O-(1-carboxyvinyl)-D-glucosamine | cytosol | 2.5.1.7 | GCWU000342_RS07895 | -
UDPGALM: UDPgalactopyranose mutase | UDP-D-galactose(2-) -> UDP-D-galacto-1,4-furanose | cytosol | 5.4.99.9 | GCWU000342_RS07240 | -

Genes: GCWU000342_RS03110, GCWU000342_RS03100, GCWU000342_RS00800, GCWU000342_RS03130, GCWU000342_RS03105, GCWU000342_RS03135, GCWU000342_RS00805, GCWU000342_RS10230, GCWU000342_RS02805, GCWU000342_RS05370, GCWU000342_RS07145, GCWU000342_RS07895, GCWU000342_RS03850, GCWU000342_RS07200, GCWU000342_RS07240